Organism: Mus musculus (translated from human by orthology)
Evidence: text mining, prediction, high-throughput screens or automatic expansion of pathway diagrams; not curated as such by hand

Text-mined or predicted regulation:
1. Transcription factors without a cited paper, each regulates transcription of [this gene product]: Cebpa, Ctcf, E2f1, E2f4, Foxa1, Foxp1, Gata3, Hnf4a, Runx1, Sox2, Tal1, Tfap2c [PAZAR, DoRothEA confidence D]

Target: Enpp1
Identifier: A0A0R4J1Q7